# acute intermittent porphyria pathway

Organism: Canis lupus familiaris
Source: Rat Genome Database Pathway Ontology annotations
Evidence codes: ISO sequence orthology

A rather common autosomal dominant porphyria resulting from defects in hydroxymethybilane synthase in the heme biosynthetic pathway.

Genes annotated directly: ISO from SMPDB (14):
ALAS1 ALAD FECH GUSB PPOX BLVRA UROS CPOX UROD COX15 HMOX1 LOC608550 COX10 HMBS

Identifier: PW:0002017
Synonyms: acute intermittent porphyria disease pathway
Parent terms: is a hepatic porphyria pathway
